Organism: Methylobacter tundripaludum. Proteins placed by automatic annotation (unreviewed entries).

Other members. Genes: B0F88_106218 (A0A2S6H305), B0F88_106217 (A0A2S6H345)

Pathway: protein glycosylation (protein modification) in Methylobacter tundripaludum.
